L-methionine biosynthesis via de novo pathway in Mesorhizobium australicum

Class: Amino-acid biosynthesis. Proteins placed by automatic annotation (unreviewed entries).

Sub-pathway: L-homocysteine from O-succinyl-L-homoserine
Step 1 of 1. Genes: metZ (SAMN02982922_2089, A0A1X7NNS2)
  O-succinyl-L-homoserine + hydrogen sulfide = L-homocysteine + succinate [RHEA:27826]

Sub-pathway: L-homoserine from L-aspartate
Step 1 of 3: aspartate kinase (EC 2.7.2.4). Genes: SAMN02982922_5238 (A0A1X7PRZ5)
  L-aspartate + ATP = 4-phospho-L-aspartate + ADP [RHEA:23776]
Step 2 of 3: aspartate-semialdehyde dehydrogenase (EC 1.2.1.11). Genes: asd (SAMN02982922_0550, A0A1X7MSD2)
  L-aspartate 4-semialdehyde + phosphate + NADP(+) = 4-phospho-L-aspartate + NADPH + H(+) [RHEA:24284]

Sub-pathway: L-methionine from L-homocysteine (MetH route)
Step 1 of 1: methionine synthase (EC 2.1.1.13). Genes: SAMN02982922_5524 (A0A1X7PXN2)
  (6S)-5-methyl-5,6,7,8-tetrahydrofolate + L-homocysteine = (6S)-5,6,7,8-tetrahydrofolate + L-methionine [RHEA:11172]

Sub-pathway: O-acetyl-L-homoserine from L-homoserine
Step 1 of 1: homoserine O-acetyltransferase (EC 2.3.1.31). Genes: metAA (SAMN02982922_5282, A0A1X7PST9)
  L-homoserine + acetyl-CoA = O-acetyl-L-homoserine + CoA [RHEA:13701]

Not placed at a step:
Other members. Genes: SAMN02982922_3165 (A0A1X7P4A1)
